Polypeptide chain elongation in Kytococcus sedentarius DSM 20547

Class: Protein biosynthesis. Proteins placed by automatic annotation (unreviewed entries).

Other members. Genes: efp (Ksed_12630, C7NHD8)
